Cell wall biosynthesis in Slackia faecicanis DSM 17537
Subsystem of AGORA2 Slackia faecicanis DSM 17537, a genome-scale metabolic model of Slackia faecicanis DSM 17537, version 2.01. It holds 37 reactions and 19 genes.

- N-Acetyl-beta-D-mannosaminyl-1,4-N-acetyl-D- glucosaminyldiphosphoundecaprenol + 45 CDPglycerol <=> 45 CMP + 45 H+ + Prenol-45n teichoic acid in the cytosol. CDP-glycerol polyglycerophosphate glycerophosphotransferase, no gene assigned.
- 45 D-alanine + 45 ATP + Prenol-45n teichoic acid => 45 AMP + 45 H2O + 45 Diphosphate + Prenol-45n teichoic acid-alanine substituted in the cytosol. D-alanine-polyphosphoribitol ligase, no gene assigned.
- Peptidoglycan polymer (n-1 subunits) + Prenol-45n teichoic acid-alanine substituted <=> glycerol teichoic acid (n=45), linked, D-ala substituted + Undecaprenyl phosphate in the cytosol. Teichoic acid D-alanine substituted export, encoded by unknown gene and Slackia_faecicanis_DSM_17537__.RAST.CDS.152.
- UDP-N-acetyl-alpha-D-glucosamine(2-) + Undecaprenyl phosphate => UMP + Undecaprenyl diphospho N-acetyl-glucosamine in the cytosol. UDP-N-acetylglucosamine:undecaprenylphosphate N-acetylglucosamine -1-phosphate transferase (EC 2.7.8.33), encoded by Slackia_faecicanis_DSM_17537__.RAST.CDS.178.
- H2O + 30 UDP-N-acetyl-D-galactosamine(2-) + 30 UDPglucose <=> minor teichoic acid (acetylgalactosamine glucose phosphate, n=30) + 30 UDP + 30 UMP in the cytosol. Minor teichoic acid synthesis (n=30), no gene assigned.
- UDP-N-acetylmuramoyl-L-alanyl-gamma-D-glutamyl-L-lysyl-D-alanyl-D-alanine + Undecaprenyl phosphate => Undecaprenyl-diphospho-N-acetylmuramoyl-L-alanyl-gamma-D-glutamyl-L-lysyl-D-alanyl-D-alanine + UMP in the cytosol. phospho-N-acetylmuramoyl-pentapeptide-transferase (gamma-glutamate) (EC 2.7.8.13), encoded by Slackia_faecicanis_DSM_17537__.RAST.CDS.1810.
- Undecaprenyl-diphospho-N-acetylmuramoyl-L-alanyl-gamma-D-glutamyl-L-lysyl-D-alanyl-D-alanine + UDP-N-acetyl-alpha-D-glucosamine(2-) => H+ + Undecaprenyl-diphospho-N-acetylmuramoyl-(N-acetylglucosamine)-L-alanyl-gamma-D-glutamyl-L-lysyl-D-alanyl-D-alanine + UDP in the cytosol. UDP-N-acetylglucosamine-N-acetylmuramyl-(pentapeptide)pyrophosphoryl-undecaprenol N-acetylglucosamine transferase (EC 2.4.1.227), encoded by Slackia_faecicanis_DSM_17537__.RAST.CDS.1807.
- ATP + Ammonium + Undecaprenyl-diphospho-N-acetylmuramoyl-(N-acetylglucosamine)-L-alanyl-gamma-D-glutamyl-L-lysyl-D-alanyl-D-alanine => ADP + H+ + phosphate + Undecaprenyl-diphospho-N-acetylmuramoyl-(N-acetylglucosamine)-L-alanyl-D-isoglutaminyl-L-lysyl-D-alanyl-D-alanine in the cytosol. glutamine synthetase (uaaGgla) (EC 6.3.1.2), encoded by Slackia_faecicanis_DSM_17537__.RAST.CDS.1725.
- Undecaprenyl phosphate + UDP-N-acetylmuramoyl-L-alanyl-D-glutamyl-meso-2,6-diaminopimeloyl-D-alanyl-D-alanine => Undecaprenyl-diphospho-N-acetylmuramoyl-L-alanyl-D-glutamyl-meso-2,6-diaminopimeloyl-D-alanyl-D-alanine + UMP in the cytosol. phospho-N-acetylmuramoyl-pentapeptide-transferase (meso-2,6-diaminopimelate) (EC 2.7.8.13), encoded by Slackia_faecicanis_DSM_17537__.RAST.CDS.1810.
- UDP-N-acetyl-alpha-D-glucosamine(2-) + Undecaprenyl-diphospho-N-acetylmuramoyl-L-alanyl-D-glutamyl-meso-2,6-diaminopimeloyl-D-alanyl-D-alanine => H+ + Undecaprenyl-diphospho-N-acetylmuramoyl-(N-acetylglucosamine)-L-ala-D-glu-meso-2,6-diaminopimeloyl-D-ala-D-ala + UDP in the cytosol. UDP-N-acetylglucosamine-N-acetylmuramyl-(pentapeptide)pyrophosphoryl-undecaprenol N-acetylglucosamine transferase (EC 2.4.1.227), encoded by Slackia_faecicanis_DSM_17537__.RAST.CDS.1807.
- ATP + Ammonium + Undecaprenyl-diphospho-N-acetylmuramoyl-(N-acetylglucosamine)-L-ala-D-glu-meso-2,6-diaminopimeloyl-D-ala-D-ala => ADP + H+ + phosphate + Undecaprenyl-diphospho-N-acetylmuramoyl-(N-acetylglucosamine)-L-alanyl-D-glutaminyl-meso-2,6-diaminopimeloyl-D-alanyl-D-alanine in the cytosol. glutamine synthetase (uaagmda) (EC 6.3.1.2), encoded by Slackia_faecicanis_DSM_17537__.RAST.CDS.1725.
- Peptidoglycan polymer (n-1 subunits) + H+ + Undecaprenyl-diphospho-N-acetylmuramoyl-(N-acetylglucosamine)-L-ala-D-glu-meso-2,6-diaminopimeloyl-D-ala-D-ala => Peptidoglycan polymer (n subunits) + CO2 + Undecaprenyl diphosphate in the cytosol. Peptidoglycan subunit synthesis, encoded by Slackia_faecicanis_DSM_17537__.RAST.CDS.1839 or Slackia_faecicanis_DSM_17537__.RAST.CDS.22.
- H2O + Undecaprenyl diphosphate => H+ + phosphate + Undecaprenyl phosphate in the cytosol. undecaprenyl-diphosphatase (EC 3.6.1.27), encoded by Slackia_faecicanis_DSM_17537__.RAST.CDS.597.
- Peptidoglycan polymer (n-1 subunits) + Prenol-45n teichoic acid-glucose substituted <=> glycerol teichoic acid (n=45), linked, glucose substituted + Undecaprenyl phosphate in the cytosol. Teichoic acid glucose substituted export, encoded by Slackia_faecicanis_DSM_17537__.RAST.CDS.152 and unknown gene.
- Peptidoglycan polymer (n-1 subunits) + Prenol-45n teichoic acid <=> glycerol teichoic acid (n=45), linked, unsubstituted + Undecaprenyl phosphate in the cytosol. Teichoic acid unsubstituted export, encoded by Slackia_faecicanis_DSM_17537__.RAST.CDS.152 and unknown gene.
- Prenol-45n teichoic acid + 45 UDPglucose <=> 45 H+ + Prenol-45n teichoic acid-glucose substituted + 45 UDP in the cytosol. Polyglycerol-phosphate alpha-glucosyltransferase, no gene assigned.
- Acetyl-CoA + D-Glucosamine 1-phosphate => N-Acetyl-D-glucosamine 1-phosphate + CoA + H+ in the cytosol. glucosamine-1-phosphate N-acetyltransferase (EC 2.3.1.157), encoded by Slackia_faecicanis_DSM_17537__.RAST.CDS.1013 and Slackia_faecicanis_DSM_17537__.RAST.CDS.1013.
- ATP + Ammonium + Undecaprenyl-diphospho-N-acetylmuramoyl-(N-acetylglucosamine)-L-alanyl-D-glutamyl-L-lysyl-D-alanyl-D-alanine => ADP + H+ + phosphate + Undecaprenyl-diphospho-N-acetylmuramoyl-(N-acetylglucosamine)-L-alanyl-D-glutaminyl-L-lysyl-D-alanyl-D-alanine in the cytosol. glutamine synthetase (uaaAgld) (EC 6.3.1.2), encoded by Slackia_faecicanis_DSM_17537__.RAST.CDS.1725.
- Glycerol 3-phosphate + fa6coa,Iso-C16:0 CoA Isohexadecanoyl-CoA <=> 1-hexadecanoyl-sn-glycerol 3-phosphate + CoA in the cytosol. Hexadecanoyl(palmitoyl)-glycerol-3-phosphate O-acyltransferase, encoded by Slackia_faecicanis_DSM_17537__.RAST.CDS.287 and Slackia_faecicanis_DSM_17537__.RAST.CDS.372.
- D-Glucosamine 1-phosphate <=> D-Glucosamine 6-phosphate in the cytosol. phosphoglucosamine mutase (EC 5.4.2.10), encoded by Slackia_faecicanis_DSM_17537__.RAST.CDS.1029 or Slackia_faecicanis_DSM_17537__.RAST.CDS.1150.
- Glycerol 3-phosphate + Stearoyl-CoA (n-C18:0CoA) => 1-octadecanoyl-sn-glycerol 3-phosphate + CoA in the cytosol. Stearoyl-glycerol-3-phosphate O-acyltransferase, encoded by Slackia_faecicanis_DSM_17537__.RAST.CDS.287 and Slackia_faecicanis_DSM_17537__.RAST.CDS.372.
- Glycerol 3-phosphate + Tetradecanoyl-CoA (n-C14:0CoA) <=> 1-tetradecanoyl-sn-glycerol 3-phosphate + CoA in the cytosol. Tetradecanoyl-CoA(myristoyl)-glycerol-3-phosphate O-acyltransferase, encoded by Slackia_faecicanis_DSM_17537__.RAST.CDS.372 and Slackia_faecicanis_DSM_17537__.RAST.CDS.287.
- Myristoyllipoteichoic acid (n=24), linked, unsubstituted + 24 UDP-N-acetyl-alpha-D-glucosamine(2-) <=> 24 H+ + Myristoyllipoteichoic acid (n=24), linked, N-acetyl-D-glucosamine + 24 UDP in the cytosol. myristoyl-lipoteichoic acid synthesis (n=24), linked, N-acetylglucosamine substituted (EC 2.7.8.-), encoded by Slackia_faecicanis_DSM_17537__.RAST.CDS.178.
- Palmitoyllipoteichoic acid (n=24), linked, unsubstituted + 24 UDP-N-acetyl-alpha-D-glucosamine(2-) <=> 24 H+ + Palmitoyllipoteichoic acid (n=24), linked, N-acetyl-D-glucosamine + 24 UDP in the cytosol. palmitoyl-lipoteichoic acid synthesis (n=24), linked, N-acetylglucosamine substituted (EC 2.7.8.-), encoded by Slackia_faecicanis_DSM_17537__.RAST.CDS.178.
- Stearoyllipoteichoic acid (n=24), linked, unsubstituted + 24 UDP-N-acetyl-alpha-D-glucosamine(2-) <=> 24 H+ + Stearoyllipoteichoic acid (n=24), linked, N-acetyl-D-glucosamine + 24 UDP in the cytosol. stearoyl-lipoteichoic acid synthesis (n=24), linked, N-acetylglucosamine substituted (EC 2.7.8.-), encoded by Slackia_faecicanis_DSM_17537__.RAST.CDS.178.
- Anteisopentadecanoyllipoteichoic acid (n=24), linked, unsubstituted + 24 UDP-N-acetyl-alpha-D-glucosamine(2-) <=> Anteisopentadecanoyllipoteichoic acid (n=24), linked, N-acetyl-D-glucosamine + 24 H+ + 24 UDP in the cytosol. anteisopentadecanoyl-lipoteichoic acid synthesis (n=24), linked, N-acetylglucosamine substituted (EC 2.7.8.-), encoded by Slackia_faecicanis_DSM_17537__.RAST.CDS.178.
- Anteisoheptadecanoyllipoteichoic acid (n=24), linked, unsubstituted + 24 UDP-N-acetyl-alpha-D-glucosamine(2-) <=> Anteisoheptadecanoyllipoteichoic acid (n=24), linked, N-acetyl-D-glucosamine + 24 H+ + 24 UDP in the cytosol. anteisoheptadecanoyl-lipoteichoic acid synthesis (n=24), linked, N-acetylglucosamine substituted (EC 2.7.8.-), encoded by Slackia_faecicanis_DSM_17537__.RAST.CDS.178.
- Isotetradecanoyllipoteichoic acid (n=24), linked, unsubstituted + 24 UDP-N-acetyl-alpha-D-glucosamine(2-) <=> 24 H+ + Isotetradecanoyllipoteichoic acid (n=24), linked, N-acetyl-D-glucosamine + 24 UDP in the cytosol. isotetradecanoyl-lipoteichoic acid synthesis (n=24), linked, N-acetylglucosamine substituted (EC 2.7.8.-), encoded by Slackia_faecicanis_DSM_17537__.RAST.CDS.178.
- Isopentadecanoyllipoteichoic acid (n=24), linked, unsubstituted + 24 UDP-N-acetyl-alpha-D-glucosamine(2-) <=> 24 H+ + Isopentadecanoyllipoteichoic acid (n=24), linked, N-acetyl-D-glucosamine + 24 UDP in the cytosol. isopentadecanoyl-lipoteichoic acid synthesis (n=24), linked, N-acetylglucosamine substituted (EC 2.7.8.-), encoded by Slackia_faecicanis_DSM_17537__.RAST.CDS.178.
- Isohexadecanoyllipoteichoic acid (n=24), linked, unsubstituted + 24 UDP-N-acetyl-alpha-D-glucosamine(2-) <=> 24 H+ + Isohexadecanoyllipoteichoic acid (n=24), linked, N-acetyl-D-glucosamine + 24 UDP in the cytosol. isohexadecanoyl-lipoteichoic acid synthesis (n=24), linked, N-acetylglucosamine substituted (EC 2.7.8.-), encoded by Slackia_faecicanis_DSM_17537__.RAST.CDS.178.
- Isoheptadecanoyllipoteichoic acid (n=24), linked, unsubstituted + 24 UDP-N-acetyl-alpha-D-glucosamine(2-) <=> 24 H+ + Isoheptadecanoyllipoteichoic acid (n=24), linked, N-acetyl-D-glucosamine + 24 UDP in the cytosol. isoheptadecanoyl-lipoteichoic acid synthesis (n=24), linked, N-acetylglucosamine substituted (EC 2.7.8.-), encoded by Slackia_faecicanis_DSM_17537__.RAST.CDS.178.
- H+ + NADPH + UDP-N-acetyl-3-O-(1-carboxyvinyl)-D-glucosamine => NADP+ + UDP-N-acetylmuramate in the cytosol. UDP-N-acetylenolpyruvoylglucosamine reductase (EC 1.1.1.158), encoded by Slackia_faecicanis_DSM_17537__.RAST.CDS.1805 or Slackia_faecicanis_DSM_17537__.RAST.CDS.14.
- L-alanine + ATP + UDP-N-acetylmuramate => ADP + H+ + phosphate + UDP-N-acetylmuramoyl-L-alanine in the cytosol. UDP-N-acetylmuramoyl-L-alanine synthetase (EC 6.3.2.8), encoded by Slackia_faecicanis_DSM_17537__.RAST.CDS.1806.
- ATP + D-Glutamate + UDP-N-acetylmuramoyl-L-alanine => ADP + H+ + phosphate + UDP-N-acetylmuramoyl-L-alanyl-D-glutamate in the cytosol. UDP-N-acetylmuramoyl-L-alanyl-D-glutamate synthetase (EC 6.3.2.9), encoded by Slackia_faecicanis_DSM_17537__.RAST.CDS.1809.
- meso-2,6-Diaminoheptanedioate + ATP + UDP-N-acetylmuramoyl-L-alanyl-D-glutamate => ADP + H+ + phosphate + UDP-N-acetylmuramoyl-L-alanyl-D-gamma-glutamyl-meso-2,6-diaminopimelate in the cytosol. UDP-N-acetylmuramoyl-L-alanyl-D-glutamyl-meso-2,6-diaminopimelate synthetase (EC 6.3.2.13), encoded by Slackia_faecicanis_DSM_17537__.RAST.CDS.1408.
- D-Alanyl-D-alanine + ATP + UDP-N-acetylmuramoyl-L-alanyl-D-gamma-glutamyl-meso-2,6-diaminopimelate => ADP + H+ + phosphate + UDP-N-acetylmuramoyl-L-alanyl-D-glutamyl-meso-2,6-diaminopimeloyl-D-alanyl-D-alanine in the cytosol. UDP-N-acetylmuramoyl-L-alanyl-D-glutamyl-meso-2,6-diaminopimeloyl-D-alanyl-D-alanine synthetase (EC 6.3.2.15), no gene assigned.
- Farnesyl diphosphate + 8 Isopentenyl diphosphate => 8 Diphosphate + Undecaprenyl diphosphate in the cytosol. Undecaprenyl diphosphate synthase (EC 2.5.1.31), encoded by Slackia_faecicanis_DSM_17537__.RAST.CDS.1159.

Genes: Slackia_faecicanis_DSM_17537__.RAST.CDS.178, Slackia_faecicanis_DSM_17537__.RAST.CDS.1013, Slackia_faecicanis_DSM_17537__.RAST.CDS.1725, Slackia_faecicanis_DSM_17537__.RAST.CDS.287, Slackia_faecicanis_DSM_17537__.RAST.CDS.372, Slackia_faecicanis_DSM_17537__.RAST.CDS.1810, Slackia_faecicanis_DSM_17537__.RAST.CDS.1839, Slackia_faecicanis_DSM_17537__.RAST.CDS.22, Slackia_faecicanis_DSM_17537__.RAST.CDS.1029, Slackia_faecicanis_DSM_17537__.RAST.CDS.1150, Slackia_faecicanis_DSM_17537__.RAST.CDS.152, Slackia_faecicanis_DSM_17537__.RAST.CDS.1408, Slackia_faecicanis_DSM_17537__.RAST.CDS.1807, Slackia_faecicanis_DSM_17537__.RAST.CDS.1809, Slackia_faecicanis_DSM_17537__.RAST.CDS.1806, Slackia_faecicanis_DSM_17537__.RAST.CDS.1805, Slackia_faecicanis_DSM_17537__.RAST.CDS.14, Slackia_faecicanis_DSM_17537__.RAST.CDS.597, Slackia_faecicanis_DSM_17537__.RAST.CDS.1159